# Naphthalene degradation - Enterobacter chuandaensis
KEGG pathway echu00626
Organism: Enterobacter chuandaensis (Prokaryotes > Bacteria > Enterobacteria > Enterobacter)
Projected from a reference pathway through KEGG orthologs, so not all of it need apply to this organism.
Only part of this genome's gene assignments is listed here.
Class: Metabolism > Xenobiotics biodegradation and metabolism

[Reactions]
* 1-Hydroxymethylnaphthalene => 1-Naphthaldehyde. 1-Hydroxymethylnaphthalene + NAD+ <=> 1-Naphthaldehyde + NADH + H+ (R06917, EC 1.1.1.1). Catalysed by acetaldehyde dehydrogenase / alcohol dehydrogenase: adhE (RQP59_11595); alcohol dehydrogenase, propanol-preferring: adhP (RQP59_12530).
* (2-Naphthyl)methanol => 2-Naphthaldehyde. (2-Naphthyl)methanol + NAD+ <=> 2-Naphthaldehyde + NADH + H+ (R06927, EC 1.1.1.1). Catalysed by acetaldehyde dehydrogenase / alcohol dehydrogenase: adhE; alcohol dehydrogenase, propanol-preferring: adhP.
